Gluconeogenesis in Rhodococcus xishaensis

Class: Carbohydrate biosynthesis. Proteins placed by automatic annotation (unreviewed entries).

Member: phosphoenolpyruvate carboxykinase (GTP) (EC 4.1.1.32). Genes: pckG (EGT50_14155, A0A3S3AID7)
  oxaloacetate + GTP = phosphoenolpyruvate + GDP + CO2 [RHEA:10388]
Member: fructose-bisphosphatase (EC 3.1.3.11). Genes: glpX (EGT50_08950, A0A3S3A5Y9)
  beta-D-fructose 1,6-bisphosphate + H2O = beta-D-fructose 6-phosphate + phosphate [RHEA:11064]
Member: pyruvate, water dikinase (EC 2.7.9.2). Genes: EGT50_07100 (A0A438AZS8)
  pyruvate + ATP + H2O = phosphoenolpyruvate + AMP + phosphate + 2 H(+) [RHEA:11364]
Member: glucose-6-phosphate isomerase (EC 5.3.1.9). Genes: pgi (EGT50_09640, A0A3S3A9P5)
  alpha-D-glucose 6-phosphate = beta-D-fructose 6-phosphate [RHEA:11816]
Member: triose-phosphate isomerase (EC 5.3.1.1). Genes: tpiA (EGT50_06230, A0A438AZE6)
  D-glyceraldehyde 3-phosphate = dihydroxyacetone phosphate [RHEA:18585]
Member: pyruvate carboxylase (EC 6.4.1.1). Genes: EGT50_02160 (A0A3S3BNI2)
  hydrogencarbonate + pyruvate + ATP = oxaloacetate + ADP + phosphate + H(+) [RHEA:20844]
